A KEGG organism pathway
Organism: Alloalcanivorax venustensis (Prokaryotes > Bacteria > other Gammaproteobacteria > Alloalcanivorax)
Genes are placed on KEGG's reference pathway by orthology. The organism may not use every step.
Only part of this genome's gene assignments is listed here.

Genes:
  flgC (ACMG4O_14400): flagellar basal-body rod protein FlgC [K02388]
  flhA (ACMG4O_14170): flagellar biosynthesis protein FlhA [K02400]
  rpoD (ACMG4O_05860): RNA polymerase primary sigma factor [K03086]

Name of this pathway: Flagellar assembly - Alloalcanivorax venustensis
KEGG pathway avj02040
Class: Cellular Processes > Cell motility
